Adenosylcobalamin biosynthesis in Halobiforma nitratireducens JCM 10879

Class: Cofactor biosynthesis. Proteins placed by automatic annotation (unreviewed entries).

Sub-pathway: cob(II)yrinate a,c-diamide from sirohydrochlorin (anaerobic route)
Step 10 of 10: cobyrinate a,c-diamide synthase (glutamine-hydrolyzing) (EC 6.3.5.11). Genes: cbiA (C446_04018, M0M9Y8)
  cob(II)yrinate + 2 L-glutamine + 2 ATP + 2 H2O = cob(II)yrinate a,c diamide + 2 L-glutamate + 2 ADP + 2 phosphate + 2 H(+) [RHEA:26289]

Sub-pathway: adenosylcobalamin from cob(II)yrinate a,c-diamide
Step 7 of 7: adenosylcobinamide-GDP ribazoletransferase (EC 2.7.8.26). Genes: cobS (C446_12097, M0LTE3)
  alpha-ribazole 5'-phosphate + adenosylcob(III)inamide-GDP = adenosylcob(III)alamin 5'-phosphate + GMP + H(+) [RHEA:23560]
  alpha-ribazole + adenosylcob(III)inamide-GDP = adenosylcob(III)alamin + GMP + H(+) [RHEA:16049]

Not placed at a step:
Member: threonine-phosphate decarboxylase (EC 4.1.1.81). Genes: C446_12082 (M0LQB0)
  O-phospho-L-threonine + H(+) = (R)-1-aminopropan-2-yl phosphate + CO2 [RHEA:11492]
Other members. Genes: cobD (C446_12102, M0LU87), cobQ (C446_09503, M0LYT4), C446_03993 (M0M9Y3), C446_03988 (M0MA27), C446_04028 (M0MD76), C446_04033 (M0MDX4)
